GDP-L-fucose biosynthesis via de novo pathway in Achromobacter aloeverae

Class: Nucleotide-sugar biosynthesis. Proteins placed by automatic annotation (unreviewed entries).

Sub-pathway: GDP-L-fucose from GDP-alpha-D-mannose
Step 2 of 2: GDP-L-fucose synthase (EC 1.1.1.271). Genes: fcl (C7R54_06040, A0A4Q1HSG1)
  GDP-beta-L-fucose + NADP(+) = GDP-4-dehydro-alpha-D-rhamnose + NADPH + H(+) [RHEA:18885]
